Murein Biosynthesis in Acidovorax radicis N35
Subsystem of EMBL GEMs Acidovorax radicis N35, a genome-scale metabolic model of Acidovorax radicis N35. It holds 11 reactions and 9 genes.
The model file names no subsystems; reactions are grouped by the subsystem or pathway that their identifiers have in BiGG, VMH, KEGG or MetaCyc, so a group may be only a fragment of its pathway.

1. Murein D,D-carboxypeptidase (murein5p3p) (periplasm), EC 3.4.16.4
   H2O + Two linked disacharide pentapeptide and tripeptide murein units (uncrosslinked, middle of chain) => D-Alanine + Two linked disacharide tetrapeptide and tripeptide murein units (uncrosslinked, middle of chain)  (periplasm)
   Genes: WP_010464264.1 or WP_029414398.1

2. Murein polymerizing transglycosylase
   2 Undecaprenyl-diphospho-N-acetylmuramoyl-(N-acetylglucosamine)-L-ala-D-glu-meso-2,6-diaminopimeloyl-D-ala-D-ala [cytosol] => 2 H+ [cytosol] + 2 Undecaprenyl diphosphate [cytosol] + Two linked disacharide pentapeptide murein units (uncrosslinked, middle of chain) [periplasm]
   Genes: WP_010458937.1 or WP_029413908.1 or WP_035197872.1 or (WP_029413183.1 and WP_029413908.1) or (WP_029413183.1 and WP_035197872.1)

3. Murein crosslinking transpeptidase 1A:(A2pm->D-ala) (periplasm)
   Two linked disacharide pentapeptide murein units (uncrosslinked, middle of chain) => D-Alanine + Two disacharide linked murein units, pentapeptide crosslinked tetrapeptide (A2pm->D-ala) (middle of chain)  (periplasm)
   Genes: WP_010462353.1 or WP_010467063.1 or WP_029413908.1

4. Murein D,D-carboxypeptidase (murein5px4p) (periplasm), EC 3.4.16.4
   H2O + Two disacharide linked murein units, pentapeptide crosslinked tetrapeptide (A2pm->D-ala) (middle of chain) => D-Alanine + Two disacharide linked murein units, tetrapeptide corsslinked tetrapeptide (A2pm->D-ala) (middle of chain)  (periplasm)
   Genes: WP_010464264.1 or WP_029414398.1

5. Murein crosslinking transpeptidase 1B:(A2pm->A2pm) (periplasm)
   Two linked disacharide pentapeptide murein units (uncrosslinked, middle of chain) => D-Alanyl-D-alanine + Two disacharide linked murein units, pentapeptide corsslinked tripeptide (A2pm->A2pm) (middle of chain)  (periplasm)
   Genes: WP_029413908.1

6. Murein L,D-carboxypeptidase (murein5px3p) (periplasm), EC 3.4.17.13
   H2O + Two disacharide linked murein units, pentapeptide corsslinked tripeptide (A2pm->A2pm) (middle of chain) => D-Alanyl-D-alanine + Two disacharide linked murein units, tripeptide crosslinked tripeptide (A2pm->A2pm) (middle of chain)  (periplasm)

7. Murein D,D-carboxypeptidase (murein5p5p) (periplasm), EC 3.4.16.4
   H2O + Two linked disacharide pentapeptide murein units (uncrosslinked, middle of chain) => D-Alanine + Two linked disacharide pentapeptide and tetrapeptide murein units (uncrosslinked, middle of chain)  (periplasm)
   Genes: WP_010464264.1 or WP_029414398.1

8. Murein D,D-carboxypeptidase (murein5p4p) (periplasm), EC 3.4.16.4
   H2O + Two linked disacharide pentapeptide and tetrapeptide murein units (uncrosslinked, middle of chain) => D-Alanine + Two linked disacharide tetrapeptide murein units (uncrosslinked, middle of chain)  (periplasm)
   Genes: WP_010464264.1 or WP_029414398.1

9. Murein polymerizing transglycosylase 2 (three linked units)
   Undecaprenyl-diphospho-N-acetylmuramoyl-(N-acetylglucosamine)-L-ala-D-glu-meso-2,6-diaminopimeloyl-D-ala-D-ala [cytosol] + Two linked disacharide pentapeptide murein units (uncrosslinked, middle of chain) [periplasm] => H+ [cytosol] + Undecaprenyl diphosphate [cytosol] + Three linked disacharide pentapeptide murein units (uncrosslinked, middle of chain) [periplasm]
   Genes: WP_029413908.1 or WP_029414341.1 or WP_035197872.1 or (WP_029413183.1 and WP_029413908.1) or (WP_029413183.1 and WP_035197872.1)

10. Murein crosslinking transpeptidase 1A:(A2pm->D-ala) (periplasm)
   Three linked disacharide pentapeptide murein units (uncrosslinked, middle of chain) => 2 D-Alanine + Three disacharide linked murein units (pentapeptide crosslinked tetrapeptide (A2pm->D-ala) tetrapeptide corsslinked tetrapeptide (A2pm->D-ala)) (middle of chain)  (periplasm)
   Genes: WP_010462353.1 or WP_010467063.1 or WP_029413908.1

11. Murein D,D-carboxypeptidase (murein5px4px4p) (periplasm), EC 3.4.16.4
   H2O + Three disacharide linked murein units (pentapeptide crosslinked tetrapeptide (A2pm->D-ala) tetrapeptide corsslinked tetrapeptide (A2pm->D-ala)) (middle of chain) => D-Alanine + Three disacharide linked murein units (tetrapeptide crosslinked tetrapeptide (A2pm->D-ala) & tetrapeptide corsslinked tetrapeptide (A2pm->D-ala)) (middle of chain)  (periplasm)
   Genes: WP_010464264.1 or WP_029414398.1